Organism: Paenarthrobacter aurescens TC1 ATCC BAA-1386, genome GCF_000014925.1 (Actinomycetota); 3 of 4 orthologous groups of one pathway present.

- ProB, Glutamate 5-kinase (COG0263; EC 2.7.2.11): AAUR_RS11795 (WP_043806135.1, 393 aa)
- ProA, Gamma-glutamyl phosphate reductase (COG0014; EC 1.2.1.41): AAUR_RS11790 (WP_011775041.1, 454 aa)
- ProC, Pyrroline-5-carboxylate reductase (COG0345; EC 1.5.1.2): AAUR_RS16585 (WP_011775952.1, 276 aa)
Not found in this genome: OCDMu (COG2423)

Pathway or system: Proline biosynthesis.
